Phytoene biosynthesis in Streptomyces lydicamycinicus

Class: Carotenoid biosynthesis. Proteins placed by automatic annotation (unreviewed entries).

Other members. Genes: TPA0598_10_01570 (A0A0N7YMP5), crtB (TPA0598_07_05300, A0A0P4RCK3)
